EMBL GEMs Bacillus alkalitelluris 10368: Transport
Organism: Bacillus alkalitelluris 10368
70 reactions and 65 genes.
The model file names no subsystems; reactions are grouped by the subsystem or pathway that their identifiers have in BiGG, VMH, KEGG or MetaCyc, so a group may be only a fragment of its pathway.

1. 2 Phosphoglycolate transport inout via proton symport
   H+ [extracellular space] + 2-Phosphoglycolate [extracellular space] <=> 2-Phosphoglycolate [cytosol] + H+ [cytosol]

2. L arabinitol transport via passive diffusion
   L Arabinitol [extracellular space] <=> L Arabinitol [cytosol]

3. L-arabinose transport via ABC system, EC 3.6.3.17
   ATP [cytosol] + H2O [cytosol] + L-Arabinose [extracellular space] => ADP [cytosol] + L-Arabinose [cytosol] + H+ [cytosol] + Phosphate [cytosol]
   Genes: WP_088073846.1 and WP_088073847.1 and WP_088073848.1

4. L asparagine reversible transport via proton symport
   L-Asparagine [extracellular space] + H+ [extracellular space] <=> L-Asparagine [cytosol] + H+ [cytosol]
   Genes: WP_088073550.1

5. L aspartate reversible transport via proton symport
   L-Aspartate [extracellular space] + H+ [extracellular space] <=> L-Aspartate [cytosol] + H+ [cytosol]
   Genes: WP_088073550.1

6. Beta Alanine transport in via proton symport
   Beta-Alanine [extracellular space] + H+ [extracellular space] => Beta-Alanine [cytosol] + H+ [cytosol]
   Genes: WP_088075282.1

7. Cadmium transport out via ABC system, EC 3.6.3.46
   ATP [cytosol] + Cadmium [cytosol] + H2O [cytosol] => ADP [cytosol] + H+ [cytosol] + Phosphate [cytosol] + Cadmium [extracellular space]
   Genes: WP_088073216.1 or WP_088077099.1

8. Cadminum transport out via antiport
   Cadmium [cytosol] + H+ [extracellular space] + Potassium [extracellular space] => H+ [cytosol] + Potassium [cytosol] + Cadmium [extracellular space]
   Genes: WP_088076997.1

9. Oligo-cellulose (6) transport via ABC system
   ATP [cytosol] + H2O [cytosol] + Cellulose (n=6 repeating units) [extracellular space] => ADP [cytosol] + H+ [cytosol] + Phosphate [cytosol] + Cellulose (n=6 repeating units) [cytosol]

10. Citrate transport in via Ni complex
   Citrate [extracellular space] + H+ [extracellular space] + Nickel [extracellular space] => Citrate [cytosol] + H+ [cytosol] + Nickel [cytosol]

11. Cobalt transport via ABC system
   ATP [cytosol] + H2O [cytosol] + Co2+ [extracellular space] => ADP [cytosol] + Co2+ [cytosol] + H+ [cytosol] + Phosphate [cytosol]
   Genes: WP_088073194.1 and WP_088073195.1 and WP_088073196.1

12. D-alanine transport via proton symport
   D-Alanine [extracellular space] + H+ [extracellular space] <=> D-Alanine [cytosol] + H+ [cytosol]
   Genes: WP_088074224.1 or WP_088075282.1 or WP_088078146.1

13. Dodecanoate transport via proton symport
   Dodecanoate (n-C12:0) [periplasm] + H+ [periplasm] => Dodecanoate (n-C12:0) [cytosol] + H+ [cytosol]

14. D-serine transport via proton symport
   H+ [extracellular space] + D-Serine [extracellular space] <=> H+ [cytosol] + D-Serine [cytosol]
   Genes: WP_088075282.1 or WP_088078146.1

15. Ethanolamine transport inout via proton symport
   Ethanolamine [extracellular space] + H+ [extracellular space] => Ethanolamine [cytosol] + H+ [cytosol]
   Genes: WP_088074560.1

16. Iron (II) transport via ABC system
   ATP [cytosol] + H2O [cytosol] + Fe2+ [extracellular space] => ADP [cytosol] + Fe2+ [cytosol] + H+ [cytosol] + Phosphate [cytosol]
   Genes: WP_088073418.1 or WP_088074681.1

17. D-glucosamine transport via PEP:Pyr PTS
   Phosphoenolpyruvate [cytosol] + D-Glucosamine [extracellular space] => D-Glucosamine 6-phosphate [cytosol] + Pyruvate [cytosol]
   Genes: WP_088075575.1 and WP_088076134.1 and WP_088076135.1

18. D gluconate transport via proton symport
   H+ [extracellular space] + D Gluconate [extracellular space] => H+ [cytosol] + D Gluconate [cytosol]

19. D-glucose transport via PEP:Pyr PTS
   Phosphoenolpyruvate [cytosol] + D-Glucose [extracellular space] => D-Glucose 6-phosphate [cytosol] + Pyruvate [cytosol]
   Genes: WP_088075575.1 and WP_088076134.1 and WP_088076135.1

20. L-glutamine transport via ABC system, EC 3.6.3.21
   ATP [cytosol] + H2O [cytosol] + L-Glutamine [extracellular space] => ADP [cytosol] + L-Glutamine [cytosol] + H+ [cytosol] + Phosphate [cytosol]
   Genes: WP_088073386.1 and WP_088077096.1 and WP_088077874.1

21. L-glutamate transport via ABC system, EC 3.6.3.21
   ATP [cytosol] + H2O [cytosol] + L-Glutamate [extracellular space] => ADP [cytosol] + L-Glutamate [cytosol] + H+ [cytosol] + Phosphate [cytosol]
   Genes: WP_088075386.1 and WP_088077874.1

22. L glutamate transport via proton symport  reversible
   L-Glutamate [extracellular space] + H+ [extracellular space] <=> L-Glutamate [cytosol] + H+ [cytosol]
   Genes: WP_088074203.1

23. Glucan transport via ATP transporter
   ATP [cytosol] + H2O [cytosol] + Beta-1,3/1,4-glucan (Barley, n=6, Glc beta1->3,4 Glc) [extracellular space] => ADP [cytosol] + H+ [cytosol] + Phosphate [cytosol] + Beta-1,3/1,4-glucan (Barley, n=6, Glc beta1->3,4 Glc) [cytosol]

24. Glucan transport via ATP transporter
   ATP [cytosol] + H2O [cytosol] + Beta-1,3/1,4-glucan (Barley, n=4, Glc beta1->3,4 Glc) [extracellular space] => ADP [cytosol] + H+ [cytosol] + Phosphate [cytosol] + Beta-1,3/1,4-glucan (Barley, n=4, Glc beta1->3,4 Glc) [cytosol]

25. Glycine betaine transport via ABC system
   ATP [cytosol] + H2O [cytosol] + Glycine betaine [extracellular space] => ADP [cytosol] + Glycine betaine [cytosol] + H+ [cytosol] + Phosphate [cytosol]
   Genes: WP_088073255.1 and WP_088073256.1 and WP_088076819.1

26. Glycine betaine transport via proton symport, reversible
   Glycine betaine [extracellular space] + H+ [extracellular space] <=> Glycine betaine [cytosol] + H+ [cytosol]
   Genes: WP_088074134.1 or WP_088075856.1

27. Hexadecanoate transport via proton symport
   H+ [periplasm] + Hexadecanoate (n-C16:0) [periplasm] => H+ [cytosol] + Hexadecanoate (n-C16:0) [cytosol]
   Genes: WP_088077066.1

28. Mercury transport
   Hg2+ [extracellular space] <=> Hg2+ [cytosol]
   Genes: WP_088075591.1

29. L isoleucine reversible transport via proton symport
   H+ [extracellular space] + L-Isoleucine [extracellular space] <=> H+ [cytosol] + L-Isoleucine [cytosol]
   Genes: WP_088076223.1

30. Inositol transport in via proton symport
   H+ [extracellular space] + Myo-Inositol [extracellular space] <=> H+ [cytosol] + Myo-Inositol [cytosol]

31. Potassium transport via uniport (facilitated diffusion)
   Potassium [extracellular space] => Potassium [cytosol]
   Genes: WP_088076338.1

32. Lactose transport via PEP:Pyr PTS
   Phosphoenolpyruvate [cytosol] + Lactose [extracellular space] => Pyruvate [cytosol] + Lactose-6-phosphate [cytosol]

33. L leucine reversible transport via proton symport
   H+ [extracellular space] + L-Leucine [extracellular space] <=> H+ [cytosol] + L-Leucine [cytosol]
   Genes: WP_088076223.1

34. Laminoribiose transport via ABC-transporter
   ATP [cytosol] + H2O [cytosol] + Laminaribiose [extracellular space] => ADP [cytosol] + H+ [cytosol] + Phosphate [cytosol] + Laminaribiose [cytosol]

35. Malate HNa lactate antiporter
   L-Lactate [cytosol] + Sodium [cytosol] + 2 H+ [extracellular space] + L-Malate [extracellular space] => 2 H+ [cytosol] + L-Malate [cytosol] + L-Lactate [extracellular space] + Sodium [extracellular space]
   Genes: WP_088075329.1

36. L malate reversible transport via proton symport
   H+ [extracellular space] + L-Malate [extracellular space] <=> H+ [cytosol] + L-Malate [cytosol]
   Genes: WP_088073550.1

37. Maltose transport via ABC system, EC 3.6.3.19
   ATP [cytosol] + H2O [cytosol] + Maltose [extracellular space] => ADP [cytosol] + H+ [cytosol] + Maltose [cytosol] + Phosphate [cytosol]
   Genes: WP_088076593.1 and WP_088076598.1 and WP_088078042.1

38. MAN1P transport inout via proton symport
   H+ [extracellular space] + D-Mannose 1-phosphate [extracellular space] <=> H+ [cytosol] + D-Mannose 1-phosphate [cytosol]

39. Mannotetraose transport via ABC transporter
   ATP [cytosol] + H2O [cytosol] + Mannotetraose [extracellular space] => ADP [cytosol] + H+ [cytosol] + Phosphate [cytosol] + Mannotetraose [cytosol]

40. L-methionine transport via ABC system
   ATP [cytosol] + H2O [cytosol] + L-Methionine [extracellular space] => ADP [cytosol] + H+ [cytosol] + L-Methionine [cytosol] + Phosphate [cytosol]
   Genes: WP_088076414.1 and WP_088076415.1 and WP_088078019.1

41. L methionine S oxide transport via ABC system
   ATP [cytosol] + H2O [cytosol] + L Methionine S oxide [extracellular space] => ADP [cytosol] + H+ [cytosol] + Phosphate [cytosol] + L Methionine S oxide [cytosol]
   Genes: WP_088076414.1 and WP_088076415.1 and WP_088078019.1

42. L methionine R oxide transport via ABC system
   ATP [cytosol] + H2O [cytosol] + L methionine R oxide [extracellular space] => ADP [cytosol] + H+ [cytosol] + Phosphate [cytosol] + L methionine R oxide [cytosol]
   Genes: WP_088076414.1 and WP_088076415.1 and WP_088078019.1

43. Magnesium transport in/out via permease (no H+)
   Magnesium [extracellular space] => Magnesium [cytosol]
   Genes: WP_088073268.1

44. Manganese transport via ABC system, EC 3.6.3.35
   ATP [cytosol] + H2O [cytosol] + Mn2+ [extracellular space] => ADP [cytosol] + H+ [cytosol] + Mn2+ [cytosol] + Phosphate [cytosol]
   Genes: WP_088076723.1 or (WP_088074815.1 and WP_088074816.1)

45. Methanesulfonate transport via ABC system
   ATP [cytosol] + H2O [cytosol] + Methanesulfonate [extracellular space] => ADP [cytosol] + H+ [cytosol] + Methanesulfonate [cytosol] + Phosphate [cytosol]
   Genes: WP_088073513.1 and WP_088075341.1 and WP_088075343.1

46. Sodium proton antiporter (H:NA is 2)
   Sodium [cytosol] + 2 H+ [extracellular space] => 2 H+ [cytosol] + Sodium [extracellular space]
   Genes: WP_088076356.1

47. Ammonia ireversible transport (periplasm)
   H+ [periplasm] + Ammonium [periplasm] => H+ [cytosol] + Ammonium [cytosol]
   Genes: WP_088075274.1

48. Phosphate transport via ABC system, EC 3.6.3.27
   ATP [cytosol] + H2O [cytosol] + Phosphate [extracellular space] => ADP [cytosol] + H+ [cytosol] + 2 Phosphate [cytosol]
   Genes: WP_088076060.1 and WP_088076061.1 and WP_088076062.1 and WP_088076063.1

49. Phosphate transport in/out via three Na+ symporter
   3 Sodium [extracellular space] + Phosphate [extracellular space] => 3 Sodium [cytosol] + Phosphate [cytosol]
   Genes: WP_088074780.1 or WP_088077782.1

50. L-proline transport via ABC system
   ATP [cytosol] + H2O [cytosol] + L-Proline [extracellular space] => ADP [cytosol] + H+ [cytosol] + Phosphate [cytosol] + L-Proline [cytosol]
   Genes: WP_088073255.1 and WP_088073256.1 and WP_088076819.1

51. Raffinose transport in via proton symport
   H+ [extracellular space] + Raffinose [extracellular space] => H+ [cytosol] + Raffinose [cytosol]

52. L serine reversible transport via proton symport
   H+ [extracellular space] + L-Serine [extracellular space] <=> H+ [cytosol] + L-Serine [cytosol]
   Genes: WP_088075282.1

53. Sulfate transport in via proton symport
   H+ [extracellular space] + Sulfate [extracellular space] => H+ [cytosol] + Sulfate [cytosol]
   Genes: WP_088074159.1 or WP_088075507.1

54. Sulfur diffusion
   Sulfur [extracellular space] <=> Sulfur [cytosol]
   Genes: none (spontaneous)

55. Sucrose transport via PEP:Pyr PTS
   Phosphoenolpyruvate [cytosol] + Sucrose [extracellular space] => Pyruvate [cytosol] + Sucrose 6-phosphate [cytosol]
   Genes: WP_088075405.1 and WP_088076134.1 and WP_088076135.1

56. Taurine transport via ABC system, EC 3.6.3.36
   ATP [cytosol] + H2O [cytosol] + Taurine [extracellular space] => ADP [cytosol] + H+ [cytosol] + Phosphate [cytosol] + Taurine [cytosol]
   Genes: WP_088073513.1 and WP_088075341.1 and WP_088075343.1

57. Trehalose transport via PEP:Pyr PTS, EC 2.7.1.69
   Phosphoenolpyruvate [cytosol] + Trehalose [extracellular space] => Pyruvate [cytosol] + Alpha,alpha'-Trehalose 6-phosphate [cytosol]
   Genes: WP_088074174.1 and WP_088076134.1 and WP_088076135.1

58. Tetradecanoate transport via proton symport
   H+ [periplasm] + Tetradecanoate (n-C14:0) [periplasm] => H+ [cytosol] + Tetradecanoate (n-C14:0) [cytosol]

59. Uracil transport in via proton symport
   H+ [extracellular space] + Uracil [extracellular space] => H+ [cytosol] + Uracil [cytosol]
   Genes: WP_088075778.1

60. Urate permease
   H+ [extracellular space] + Urate [extracellular space] <=> H+ [cytosol] + Urate [cytosol]
   Genes: WP_088073794.1

61. L valine reversible transport via proton symport
   H+ [extracellular space] + L-Valine [extracellular space] <=> H+ [cytosol] + L-Valine [cytosol]
   Genes: WP_088076223.1

62. Xanthine transport in via proton symport
   H+ [extracellular space] + Xanthine [extracellular space] => H+ [cytosol] + Xanthine [cytosol]
   Genes: WP_088073794.1

63. Xylotriose ABC transport
   ATP [cytosol] + H2O [cytosol] + Xylotriose [extracellular space] => ADP [cytosol] + H+ [cytosol] + Phosphate [cytosol] + Xylotriose [cytosol]

64. D-xylose transport via ABC system
   ATP [cytosol] + H2O [cytosol] + D-Xylose [extracellular space] => ADP [cytosol] + H+ [cytosol] + Phosphate [cytosol] + D-Xylose [cytosol]
   Genes: WP_088076697.1 and WP_088076698.1 and WP_088076699.1

65. Oligo-xylan ABC transport
   ATP [cytosol] + H2O [cytosol] + Xylan (4 backbone units, 1 glcur side chain) [extracellular space] => ADP [cytosol] + H+ [cytosol] + Phosphate [cytosol] + Xylan (4 backbone units, 1 glcur side chain) [cytosol]

66. Xylobiose ABC transport
   ATP [cytosol] + H2O [cytosol] + Xylobiose [extracellular space] => ADP [cytosol] + H+ [cytosol] + Phosphate [cytosol] + Xylobiose [cytosol]

67. Copper transport via ABC system, EC 3.6.3.4
   ATP [cytosol] + H2O [cytosol] + Cu2+ [extracellular space] => ADP [cytosol] + Cu2+ [cytosol] + H+ [cytosol] + Phosphate [cytosol]

68. Copper export via ATPase, EC 3.6.3.4
   ATP [cytosol] + Cu2+ [cytosol] + H2O [cytosol] => ADP [cytosol] + H+ [cytosol] + Phosphate [cytosol] + Cu2+ [extracellular space]
   Genes: WP_088074978.1

69. Zinc transport out via antiport
   Zinc [cytosol] + H+ [extracellular space] + Potassium [extracellular space] => H+ [cytosol] + Potassium [cytosol] + Zinc [extracellular space]
   Genes: WP_088076997.1

70. Zinc transport via ABC system, EC 3.6.3.5
   ATP [cytosol] + H2O [cytosol] + Zinc [extracellular space] => ADP [cytosol] + H+ [cytosol] + Phosphate [cytosol] + Zinc [cytosol]
   Genes: WP_088076723.1 or (WP_088074815.1 and WP_088074816.1)

Genes: WP_088073846.1, WP_088073847.1, WP_088073848.1, WP_088073550.1, WP_088075282.1, WP_088073216.1, WP_088077099.1, WP_088076997.1, WP_088073194.1, WP_088073195.1, WP_088073196.1, WP_088074978.1, WP_088074224.1, WP_088078146.1, WP_088074560.1, WP_088073418.1, WP_088074681.1, WP_088075575.1, WP_088076134.1, WP_088076135.1, WP_088073386.1, WP_088077096.1, WP_088077874.1, WP_088075386.1, WP_088074203.1, WP_088073255.1, WP_088073256.1, WP_088076819.1, WP_088074134.1, WP_088075856.1, WP_088077066.1, WP_088075591.1, WP_088076223.1, WP_088076338.1, WP_088075329.1, WP_088076593.1, WP_088076598.1, WP_088078042.1, WP_088076414.1, WP_088076415.1, WP_088078019.1, WP_088073268.1, WP_088076723.1, WP_088074815.1, WP_088074816.1, WP_088073513.1, WP_088075341.1, WP_088075343.1, WP_088076356.1, WP_088075274.1, WP_088076060.1, WP_088076061.1, WP_088076062.1, WP_088076063.1, WP_088074780.1, WP_088077782.1, WP_088074159.1, WP_088075507.1, WP_088075405.1, WP_088074174.1, WP_088075778.1, WP_088073794.1, WP_088076697.1, WP_088076698.1, WP_088076699.1